Organism: Streptococcus viridans. Proteins placed by automatic annotation (unreviewed entries).

Member: UDP-N-acetylglucosamine diphosphorylase (EC 2.7.7.23); glucosamine-1-phosphate N-acetyltransferase (EC 2.3.1.157). Genes: glmU (NCTC3166_00664, A0A3S4M2G7)
  N-acetyl-alpha-D-glucosamine 1-phosphate + UTP + H(+) = UDP-N-acetyl-alpha-D-glucosamine + diphosphate [RHEA:13509]
  alpha-D-glucosamine 1-phosphate + acetyl-CoA = N-acetyl-alpha-D-glucosamine 1-phosphate + CoA + H(+) [RHEA:13725]

Pathway: LPS lipid A biosynthesis (bacterial outer membrane biogenesis) in Streptococcus viridans.
